Metabolic network rhea_HAEIN of Haemophilus influenzae (strain ATCC 51907 / DSM 11121 / KW20 / Rd): one group of reactions.

- [formate-C-acetyltransferase]-activating enzyme: reduced [flavodoxin] + glycyl-[formate C-acetyltransferase] + S-adenosyl-L-methionine <=> glycin-2-yl radical-[formate C-acetyltransferase] + semiquinone [flavodoxin] + 5'-deoxyadenosine + L-methionine [generic compartment 1]. Genes: HI_0179

Group: Oxidoreductases: other oxidoreductases (EC 1.97)
